Pyrimidine metabolism - Stenotrophomonas sp. KCTC 12332
KEGG pathway stek00240
Organism: Stenotrophomonas sp. KCTC 12332 (Prokaryotes > Bacteria > other Gammaproteobacteria > Stenotrophomonas)
Genes are placed on KEGG's reference pathway by orthology. The organism may not use every step.
Class: Metabolism > Nucleotide metabolism

## Pyrimidine deoxyribonucleotide biosynthesis, UDP => dTTP (module M00938, complete in this genome)
1. UDP => dUDP. dUDP + Thioredoxin disulfide + H2O <=> Thioredoxin + UDP (R02018, EC 1.17.4.1). Catalysed by ribonucleoside-diphosphate reductase alpha chain: AXG53_16170, AXG53_16645; ribonucleoside-diphosphate reductase beta chain: AXG53_16640.
2. dUDP <=> dUTP. ATP + dUDP <=> ADP + dUTP (R02331, EC 2.7.4.6). Catalysed by nucleoside-diphosphate kinase: AXG53_09965.
3. dUTP => dUMP. dUTP + H2O <=> dUMP + Diphosphate (R02100, EC 3.6.1.23). Catalysed by dUTP diphosphatase: AXG53_07910.
4. dUMP => dTMP. dUMP + 5,10-Methylenetetrahydrofolate <=> Dihydrofolate + dTMP (R02101, EC 2.1.1.45). Catalysed by thymidylate synthase: AXG53_14030.
5. dTMP => dTDP. ATP + dTMP <=> ADP + dTDP (R02094, EC 2.7.4.9). Catalysed by dTMP kinase: AXG53_18300.
6. dTDP <=> dTTP. ATP + dTDP <=> ADP + dTTP (R02093, EC 2.7.4.6). Catalysed by nucleoside-diphosphate kinase: AXG53_09965.

## Pyrimidine ribonucleotide biosynthesis, UMP => UDP/UTP,CDP/CTP (module M00052, complete in this genome)
1. UMP <=> UDP. ATP + UMP <=> ADP + UDP (R00158, EC 2.7.4.22). Catalysed by uridylate kinase: AXG53_03295.
2. UDP <=> UTP. ATP + UDP <=> ADP + UTP (R00156, EC 2.7.4.6). Catalysed by nucleoside-diphosphate kinase: AXG53_09965.
3. UTP => CTP. ATP + UTP + Ammonia <=> ADP + Orthophosphate + CTP (R00571, EC 6.3.4.2). Catalysed by CTP synthase: pyrG (AXG53_10370). Alternatively: ATP + UTP + L-Glutamine + H2O <=> ADP + Orthophosphate + CTP + L-Glutamate (R00573, EC 6.3.4.2). Catalysed by CTP synthase: pyrG.
4. CTP <=> CDP. ATP + CDP <=> ADP + CTP (R00570, EC 2.7.4.6). Catalysed by nucleoside-diphosphate kinase: AXG53_09965.

## Deoxyribonucleotide biosynthesis, ADP/GDP/CDP/UDP => dATP/dGTP/dCTP/dUTP (module M00053, complete in this genome)
1. ADP => dADP. dADP + Thioredoxin disulfide + H2O <=> Thioredoxin + ADP (R02017, EC 1.17.4.1). Catalysed by ribonucleoside-diphosphate reductase alpha chain: AXG53_16170, AXG53_16645; ribonucleoside-diphosphate reductase beta chain: AXG53_16640.
2. dADP => dATP. ATP + dADP <=> ADP + dATP (R01137, EC 2.7.4.6). Catalysed by nucleoside-diphosphate kinase: AXG53_09965.
3. New starting compound: GDP => dGDP. dGDP + Thioredoxin disulfide + H2O <=> GDP + Thioredoxin (R02019, EC 1.17.4.1). Catalysed by ribonucleoside-diphosphate reductase alpha chain: AXG53_16170, AXG53_16645; ribonucleoside-diphosphate reductase beta chain: AXG53_16640.
4. dGDP => dGTP. ATP + dGDP <=> ADP + dGTP (R01857, EC 2.7.4.6). Catalysed by nucleoside-diphosphate kinase: AXG53_09965.
5. New starting compound: CDP => dCDP. dCDP + Thioredoxin disulfide + H2O <=> Thioredoxin + CDP (R02024, EC 1.17.4.1). Catalysed by ribonucleoside-diphosphate reductase alpha chain: AXG53_16170, AXG53_16645; ribonucleoside-diphosphate reductase beta chain: AXG53_16640.
6. dCDP <=> dCTP. ATP + dCDP <=> ADP + dCTP (R02326, EC 2.7.4.6). Catalysed by nucleoside-diphosphate kinase: AXG53_09965.
7. New starting compound: UDP => dUDP. Reaction R02018 (AXG53_16170, AXG53_16645, AXG53_16640), as in step 1 of module M00938.
8. dUDP <=> dUTP. Reaction R02331 (AXG53_09965), as in step 2 of module M00938.

## De novo pyrimidine biosynthesis, glutamine (+ PRPP) => UMP (module M00051, partly present)
1. L-Glutamine => Carbamoyl phosphate. 2 ATP + L-Glutamine + HCO3- + H2O <=> 2 ADP + Orthophosphate + L-Glutamate + Carbamoyl phosphate (R00575, EC 6.3.5.5). Catalysed by carbamoyl-phosphate synthase large subunit: carB (AXG53_09090); carbamoyl-phosphate synthase small subunit: AXG53_09100.
2. Carbamoyl phosphate => N-Carbamoyl-L-aspartate. Carbamoyl phosphate + L-Aspartate <=> Orthophosphate + N-Carbamoyl-L-aspartate (R01397, EC 2.1.3.2). Catalysed by aspartate carbamoyltransferase catalytic subunit: pyrB (AXG53_12430).
3. N-Carbamoyl-L-aspartate <=> (S)-Dihydroorotate. (S)-Dihydroorotate + H2O <=> N-Carbamoyl-L-aspartate (R01993, EC 3.5.2.3). Catalysed by dihydroorotase: AXG53_02320.
4. (S)-Dihydroorotate <=> Orotate. (S)-Dihydroorotate + Quinone <=> Orotate + Hydroquinone (R01868, EC 1.3.5.2). Catalysed by dihydroorotate dehydrogenase: AXG53_09860.
5. Orotate + 5-Phospho-alpha-D-ribose 1-diphosphate <=> Orotidine 5'-phosphate. Orotidine 5'-phosphate + Diphosphate <=> Orotate + 5-Phospho-alpha-D-ribose 1-diphosphate (R01870, EC 2.4.2.10). Catalysed by orotate phosphoribosyltransferase: pyrE (AXG53_07870).
6. Orotidine 5'-phosphate => UMP. Orotidine 5'-phosphate <=> UMP + CO2 (R00965, EC 4.1.1.23). Catalysed by orotidine-5'-phosphate decarboxylase: AXG53_17500.

## Further reactions
* 3-Oxopropanoate => 3-Hydroxypropanoate. 3-Hydroxypropanoate + NADP+ <=> 3-Oxopropanoate + NADPH + H+ (R09289, EC 1.1.1.-). Catalysed by 3-hydroxypropanoate dehydrogenase: AXG53_07120.
* Uracil => UMP. UMP + Diphosphate <=> Uracil + 5-Phospho-alpha-D-ribose 1-diphosphate (R00966, EC 2.4.2.9). Catalysed by uracil phosphoribosyltransferase: AXG53_01855.
* UMP => Uridine. UMP + H2O <=> Uridine + Orthophosphate (R00963, EC 3.1.3.5). Catalysed by 5'-nucleotidase: AXG53_01330; 5'/3'-nucleotidase: AXG53_10335.
* UMP => Uracil. UMP + H2O <=> Uracil + D-Ribose 5-phosphate (R12955, EC 3.2.2.10). Catalysed by pyrimidine/purine-5'-nucleotide nucleosidase: AXG53_02725.
* dUMP => dUDP. ATP + dUMP <=> ADP + dUDP (R02098, EC 2.7.4.9). Catalysed by dTMP kinase: AXG53_18300.
* dUMP => Deoxyuridine. dUMP + H2O <=> Deoxyuridine + Orthophosphate (R02102, EC 3.1.3.5). Catalysed by 5'-nucleotidase: AXG53_01330; 5'/3'-nucleotidase: AXG53_10335.
* Deoxyuridine => dUMP. ATP + Deoxyuridine <=> ADP + dUMP (R02099, EC 2.7.1.21). Catalysed by thymidine kinase: AXG53_17525.
* Deoxyuridine <=> Uracil. Deoxyuridine + Orthophosphate <=> Uracil + 2-Deoxy-D-ribose 1-phosphate (R02484, EC 2.4.2.4). Catalysed by thymidine phosphorylase: AXG53_00120.
* dTMP => Thymidine. dTMP + H2O <=> Thymidine + Orthophosphate (R01569, EC 3.1.3.5). Catalysed by 5'-nucleotidase: AXG53_01330; 5'/3'-nucleotidase: AXG53_10335.
* Thymidine => dTMP. ATP + Thymidine <=> ADP + dTMP (R01567, EC 2.7.1.21). Catalysed by thymidine kinase: AXG53_17525.
* dTMP => Thymine. dTMP + H2O <=> Thymine + 2-Deoxy-D-ribose 1-phosphate (R12956, EC 3.2.2.10). Catalysed by pyrimidine/purine-5'-nucleotide nucleosidase: AXG53_02725.
* Thymidine <=> Thymine + 2-Deoxy-D-ribose 1-phosphate. Thymidine + Orthophosphate <=> Thymine + 2-Deoxy-D-ribose 1-phosphate (R01570, EC 2.4.2.4). Catalysed by thymidine phosphorylase: AXG53_00120.
* dTTP => dTMP. dTTP + H2O <=> dTMP + Diphosphate (R11323, EC 3.6.1.9, 3.6.1.-). Catalysed by nucleoside triphosphate diphosphatase: AXG53_04425; nucleoside triphosphate pyrophosphatase: AXG53_11020.
* UTP => UMP. UTP + H2O <=> UMP + Diphosphate (R00662, EC 3.6.1.9, 3.6.1.-). Catalysed by nucleoside triphosphate diphosphatase: AXG53_04425; nucleoside triphosphate pyrophosphatase: AXG53_11020; UTP pyrophosphatase: AXG53_11335.
* CTP => CMP. CTP + H2O <=> CMP + Diphosphate (R00515, EC 3.6.1.9, 3.6.1.-). Catalysed by nucleoside triphosphate diphosphatase: AXG53_04425; nucleoside triphosphate pyrophosphatase: AXG53_11020.
* CMP => Cytosine. CMP + H2O <=> Cytosine + D-Ribose 5-phosphate (R00510, EC 3.2.2.10). Catalysed by pyrimidine/purine-5'-nucleotide nucleosidase: AXG53_02725.
* Cytosine => Uracil. Cytosine + H2O <=> Uracil + Ammonia (R00974, EC 3.5.4.1). Catalysed by cytosine/creatinine deaminase: AXG53_06190.
* CMP => Cytidine. CMP + H2O <=> Cytidine + Orthophosphate (R00511, EC 3.1.3.5). Catalysed by 5'-nucleotidase: AXG53_01330; 5'/3'-nucleotidase: AXG53_10335.
* CMP <=> CDP. ATP + CMP <=> ADP + CDP (R00512, EC 2.7.4.25). Catalysed by CMP/dCMP kinase: AXG53_10020.
* dCMP => Deoxycytidine. dCMP + H2O <=> Deoxycytidine + Orthophosphate (R01664, EC 3.1.3.5). Catalysed by 5'-nucleotidase: AXG53_01330; 5'/3'-nucleotidase: AXG53_10335.
* dCMP <=> dCDP. ATP + dCMP <=> ADP + dCDP (R01665, EC 2.7.4.25). Catalysed by CMP/dCMP kinase: AXG53_10020.
* 2'-Deoxy-5-hydroxymethylcytidine-5'-diphosphate => 2'-Deoxy-5-hydroxymethylcytidine-5'-triphosphate. 2'-Deoxy-5-hydroxymethylcytidine-5'-diphosphate + ATP <=> 2'-Deoxy-5-hydroxymethylcytidine-5'-triphosphate + ADP (R00139, EC 2.7.4.6). Catalysed by nucleoside-diphosphate kinase: AXG53_09965.
* dCTP => dUTP. dCTP + H2O <=> dUTP + Ammonia (R02325, EC 3.5.4.13). Catalysed by dCTP deaminase: dcd (AXG53_10845).
* 5-Methylcytosine => Thymine. 5-Methylcytosine + H2O <=> Thymine + Ammonia (R01411, EC 3.5.4.1). Catalysed by cytosine/creatinine deaminase: AXG53_06190.
* 3'-UMP => Uridine. 3'-UMP + H2O <=> Uridine + Orthophosphate (R01877, EC 3.1.3.6). Catalysed by 5'/3'-nucleotidase: AXG53_10335.
* 3'-CMP => Cytidine. 3'-CMP + H2O <=> Cytidine + Orthophosphate (R02370, EC 3.1.3.6). Catalysed by 5'/3'-nucleotidase: AXG53_10335.

## Modules complete in this genome
* Pyrimidine ribonucleotide biosynthesis, UMP => UDP/UTP,CDP/CTP (M00052)
* Deoxyribonucleotide biosynthesis, ADP/GDP/CDP/UDP => dATP/dGTP/dCTP/dUTP (M00053)
* Pyrimidine deoxyribonucleotide biosynthesis, UDP => dTTP (M00938)
